EMBL GEMs Corynebacterium massiliense DSM 45435: Carbohydrates and related molecules
Organism: Corynebacterium massiliense DSM 45435
4 reactions and 1 gene.
The model file names no subsystems; reactions are grouped by the subsystem or pathway that their identifiers have in BiGG, VMH, KEGG or MetaCyc, so a group may be only a fragment of its pathway.

1. Arabinose reductase (ARABRr), EC 1.1.1.2, 1.1.1.21
   L-Arabinose + H+ + NADPH <-> NADP+ + L Arabinitol  (cytosol)
   Genes: WP_022862891.1

2. FORAMD, EC 3.5.1.49
   H2O + Formamide -> Formate + Ammonium  (cytosol)

3. Gluconokinase (GNKr), EC 2.7.1.12
   ATP + D Gluconate -> 6-Phospho-D-gluconate + ADP + H+  (cytosol)

4. Methyl cis aconitase (MCA)
   2-Methylcitrate <-> Methylisocitrate  (cytosol)